Pathway: Riboflavin metabolism - Metamycoplasma orale
KEGG pathway mob00740
Organism: Metamycoplasma orale (Prokaryotes > Bacteria > Mycoplasmatota > Metamycoplasma)
Projected from a reference pathway through KEGG orthologs, so not all of it need apply to this organism.
Only part of this genome's gene assignments is listed here.
Class: Metabolism > Metabolism of cofactors and vitamins

[Reactions]
- 5-Amino-6-(5'-phospho-D-ribitylamino)uracil => 5-Amino-6-(1-D-ribitylamino)uracil. 5-Amino-6-(5'-phospho-D-ribitylamino)uracil + H2O <=> 5-Amino-6-(1-D-ribitylamino)uracil + Orthophosphate (R07280, EC 3.1.3.104). Catalysed by 5-amino-6-(5-phospho-D-ribitylamino)uracil phosphatase: ywpJ_1 (NCTC10112_00231).
- Riboflavin => FMN. ATP + Riboflavin <=> ADP + FMN (R00549, EC 2.7.1.26). Catalysed by riboflavin kinase / FMN adenylyltransferase: ribF (NCTC10112_00085).
- FMN => FAD. ATP + FMN <=> Diphosphate + FAD (R00161, EC 2.7.7.2). Catalysed by riboflavin kinase / FMN adenylyltransferase: ribF.
